Organism: Paractinoplanes abujensis. Proteins placed by automatic annotation (unreviewed entries).

Sub-pathway: (S)-ureidoglycolate from allantoate (aminidohydrolase route)
Step 1 of 1: allantoicase (EC 3.5.3.4). Genes: alc (BKA14_008328, A0A7W7D2P3)
  allantoate + H2O = (S)-ureidoglycolate + urea [RHEA:11016]

Pathway: (S)-allantoin degradation (nitrogen metabolism) in Paractinoplanes abujensis.
